A KEGG organism pathway
Organism: Cyanobacterium endosymbiont of Rhopalodia gibberula (Prokaryotes > Bacteria > Cyanobacteriota > unclassified Cyanobacteria)
Genes are placed on KEGG's reference pathway by orthology. The organism may not use every step.

[Reactions]
  Succinate semialdehyde => Succinate. Succinate semialdehyde + NAD+ + H2O <=> Succinate + NADH + H+ (R00713, EC 1.2.1.16). Catalysed by succinate-semialdehyde dehydrogenase / glutarate-semialdehyde dehydrogenase: RGRSB_0212.
  Succinate semialdehyde => Succinate. Succinate semialdehyde + NADP+ + H2O <=> Succinate + NADPH + H+ (R00714, EC 1.2.1.16, 1.2.1.79). Catalysed by succinate-semialdehyde dehydrogenase / glutarate-semialdehyde dehydrogenase: RGRSB_0212.
  L-Glutamate => L-Glutamine. ATP + L-Glutamate + Ammonia <=> ADP + Orthophosphate + L-Glutamine (R00253, EC 6.3.1.2). Catalysed by glutamine synthetase: glnA (RGRSB_1350).
  L-Glutamine => Ammonia + L-Glutamate. L-Glutamine + H2O <=> L-Glutamate + Ammonia (R00256, EC 3.5.1.2, 6.3.5.5). Catalysed by carbamoyl-phosphate synthase large subunit: carB (RGRSB_1162); carbamoyl-phosphate synthase small subunit: carA (RGRSB_0923); phosphoribosylformylglycinamidine synthase subunit PurQ / glutaminase: purQ (RGRSB_0436).
  L-Glutamine => Carbamoyl phosphate. 2 ATP + L-Glutamine + HCO3- + H2O <=> 2 ADP + Orthophosphate + L-Glutamate + Carbamoyl phosphate (R00575, EC 6.3.5.5). Catalysed by carbamoyl-phosphate synthase large subunit: carB; carbamoyl-phosphate synthase small subunit: carA.
  L-Glutamine => D-Glucosamine 6-phosphate. L-Glutamine + D-Fructose 6-phosphate <=> L-Glutamate + D-Glucosamine 6-phosphate (R00768, EC 2.6.1.16). Catalysed by glutamine---fructose-6-phosphate transaminase (isomerizing): glmS (RGRSB_1766).
  L-Glutamine => 5-Phosphoribosylamine. 5-Phosphoribosylamine + Diphosphate + L-Glutamate <=> L-Glutamine + 5-Phospho-alpha-D-ribose 1-diphosphate + H2O (R01072, EC 2.4.2.14). Catalysed by amidophosphoribosyltransferase: RGRSB_1105.
  Pyruvate => L-Alanine. L-Alanine + NAD+ + H2O <=> Pyruvate + Ammonia + NADH + H+ (R00396, EC 1.4.1.1). Catalysed by alanine dehydrogenase: ald (RGRSB_0310).
  L-Aspartate <=> Oxaloacetate. L-Aspartate + 2-Oxoglutarate <=> Oxaloacetate + L-Glutamate (R00355, EC 2.6.1.1). Catalysed by aspartate aminotransferase: aspC (RGRSB_0727).
  L-Aspartate => Oxaloacetate. L-Aspartate + H2O + Oxygen <=> Oxaloacetate + Ammonia + Hydrogen peroxide (R00357, EC 1.4.3.16). Catalysed by L-aspartate oxidase: nadB (RGRSB_1397).
  L-Asparagine => L-Aspartate. L-Asparagine + H2O <=> L-Aspartate + Ammonia (R00485, EC 3.5.1.1). Catalysed by L-asparaginase: RGRSB_0011.
  L-Aspartate => N6-(1,2-Dicarboxyethyl)-AMP. GTP + IMP + L-Aspartate <=> GDP + Orthophosphate + N6-(1,2-Dicarboxyethyl)-AMP (R01135, EC 6.3.4.4). Catalysed by adenylosuccinate synthase: purA (RGRSB_0980).
  N6-(1,2-Dicarboxyethyl)-AMP => Fumarate. N6-(1,2-Dicarboxyethyl)-AMP <=> Fumarate + AMP (R01083, EC 4.3.2.2). Catalysed by adenylosuccinate lyase: purB (RGRSB_1187).
  L-Aspartate => N-Carbamoyl-L-aspartate. Carbamoyl phosphate + L-Aspartate <=> Orthophosphate + N-Carbamoyl-L-aspartate (R01397, EC 2.1.3.2). Catalysed by aspartate carbamoyltransferase catalytic subunit: pyrB (RGRSB_0555).
  L-Aspartate => N-(L-Arginino)succinate. ATP + L-Citrulline + L-Aspartate <=> AMP + Diphosphate + N-(L-Arginino)succinate (R01954, EC 6.3.4.5). Catalysed by argininosuccinate synthase: argG (RGRSB_0785).
  N-(L-Arginino)succinate => Fumarate. N-(L-Arginino)succinate <=> Fumarate + L-Arginine (R01086, EC 4.3.2.1). Catalysed by argininosuccinate lyase: argH (RGRSB_0264).

This pathway is Alanine, aspartate and glutamate metabolism - Cyanobacterium endosymbiont of Rhopalodia gibberula.
KEGG pathway cer00250
Class: Metabolism > Amino acid metabolism
